Organism: Cenchrus purpureus
Source: MapMan bin assignment (PLAZA 5.0)

Genes assigned to this bin (5):
GWHGAORA019835, GWHGAORA019849, GWHGAORA020337, GWHGAORA044820, GWHGAORA050296

MapMan bin: Cell cycle organisation > mitosis and meiosis > chromosome segregation > centromere assembly and maintenance > centromere maintenance factor (GIP)
Identifier: 13.3.2.2.2
Parent bin: Cell cycle organisation > mitosis and meiosis > chromosome segregation > centromere assembly and maintenance
